MapMan bin: Solute transport > carrier-mediated transport > DMT superfamily > solute transporter (NIPA)
Species: Lupinus albus
Database: MapMan bin assignment (PLAZA 5.0)
Identifier: 24.2.1.4
Parent bin: Solute transport > carrier-mediated transport > DMT superfamily

Genes assigned to this bin (15):
Lalb_Chr12g0205571, Lalb_Chr02g0156931, Lalb_Chr22g0356141, Lalb_Chr18g0061031, Lalb_Chr07g0184091, Lalb_Chr11g0063171, Lalb_Chr14g0366381, Lalb_Chr11g0075941, Lalb_Chr17g0348021, Lalb_Chr21g0316981, Lalb_Chr08g0237851, Lalb_Chr04g0249111, Lalb_Chr07g0186781, Lalb_Chr23g0265091, Lalb_Chr23g0278391
